Organism: Capsicum annuum
Source: MapMan bin assignment (PLAZA 5.0)

Genes assigned to this bin (1):
- CAN.G327.12

MapMan bin: Nucleotide metabolism > purines > catabolism > xanthine dehydrogenase (XDH)
Identifier: 6.1.5.4
Parent bin: Nucleotide metabolism > purines > catabolism
